Organism: Capsicum annuum
Source: MapMan bin assignment (PLAZA 5.0)

Genes assigned to this bin (2):
- CAN.G504.67
- CAN.G1980.2

MapMan bin: Phytohormone action > signalling peptides > NCRP (non-cysteine-rich-peptide) category > PIP/PIPL-peptide activity > PIP/PIPL peptide receptor (RLK7)
Identifier: 11.10.1.1.2
Parent bin: Phytohormone action > signalling peptides > NCRP (non-cysteine-rich-peptide) category > PIP/PIPL-peptide activity
